Molybdopterin biosynthesis in Haloarcula salinisoli

Class: Cofactor biosynthesis. Proteins placed by automatic annotation (unreviewed entries).

Member: GTP 3',8-cyclase (EC 4.1.99.22). Genes: moaA (EGD98_07480, A0A8J7YCF5)
  GTP + AH2 + S-adenosyl-L-methionine = (8S)-3',8-cyclo-7,8-dihydroguanosine 5'-triphosphate + 5'-deoxyadenosine + L-methionine + A + H(+) [RHEA:49576]
Member: cyclic pyranopterin monophosphate synthase (EC 4.6.1.17). Genes: moaC (EGD98_03500, A0A8J7YHC9)
  (8S)-3',8-cyclo-7,8-dihydroguanosine 5'-triphosphate = cyclic pyranopterin phosphate + diphosphate [RHEA:49580]
Other members. Genes: EGD98_16105 (A0A8J7YGR5), EGD98_16100 (A0A8J7YKV7)
